Hydrolases: acting on peptide bonds (peptidases) (EC 3.4) in the metabolic network seed_Seed243230_1 of Deinococcus radiodurans (strain ATCC 13939 / DSM 20539 / JCM 16871 / CCUG 27074 / LMG 4051 / NBRC 15346 / NCIMB 9279 / VKM B-1422 / R1)

- RXN0-6974.c (rxn12635): glycyl-L-methionine + H2O <=> glycine + L-methionine [cytoplasm]. Genes: peg.1429 or peg.1494 or peg.899. EC 3.4.13.18
- RXN0-6976.c (rxn12639): L-alanine + L-glutamine <=> L-alanyl-L-glutamine + H2O [cytoplasm]. Genes: peg.1429 or peg.1494 or peg.899. EC 3.4.13.18
- RXN0-6977.c (rxn12641): L-alanine + glycine <=> L-alanylglycine + H2O [cytoplasm]. Genes: peg.1429 or peg.1494 or peg.899. EC 3.4.11.1, 3.4.11.2, 3.4.13.18, 3.4.13.19
- RXN0-6978.c (rxn12642): L-alanine + L-histidine <=> L-alanyl-L-histidine + H2O [cytoplasm]. Genes: peg.1429 or peg.1494 or peg.899. EC 3.4.13.18
- RXN0-6983.c (rxn12646): glycyl-L-glutamine + H2O <=> glycine + L-glutamine [cytoplasm]. Genes: peg.1429 or peg.1494 or peg.899. EC 3.4.13.18
- Gly-Cys aminopeptidase (rxn12844): glycine + L-cysteine <=> Gly-Cys + H2O [cytoplasm]. Genes: peg.1429 or peg.1494 or peg.899. EC 3.4.11.2
- Gly-Try aminopeptidase (rxn12847): L-tyrosine + glycine <=> Gly-Tyr + H2O [cytoplasm]. Genes: peg.1429 or peg.1494 or peg.899. EC 3.4.11.2
- Gly-Phe aminopeptidase (rxn12846): glycine + L-phenylalanine <=> Gly-Phe + H2O [cytoplasm]. Genes: peg.1429 or peg.1494 or peg.899. EC 3.4.11.2
- RXN0-6975.c (rxn12633): L-alanine + L-aspartate <=> L-alanyl-L-aspartate + H2O [cytoplasm]. Genes: peg.1429 or peg.1494 or peg.899. EC 3.4.13.18
- RXN0-6979.c (rxn12643): L-alanine + L-leucine <=> L-alanyl-L-leucine + H2O [cytoplasm]. Genes: peg.1429 or peg.1494 or peg.899. EC 3.4.13.18
- RXN0-6987.c (rxn12637): L-aspartate + glycine <=> glycyl-L-aspartate + H2O [cytoplasm]. Genes: peg.1429 or peg.1494 or peg.899. EC 3.4.13.18
- Gly-Leu aminopeptidase (rxn12845): L-leucine + glycine <=> glycyl-L-leucine + H2O [cytoplasm]. Genes: peg.1429 or peg.1494 or peg.899. EC 3.4.11.2
- L-cysteinylglycine dipeptidase (rxn00650): L-cysteinylglycine + H2O <=> glycine + L-cysteine [cytoplasm]. Genes: peg.1429 or peg.1494 or peg.899. EC 3.4.11.1, 3.4.11.2, 3.4.11.23, 3.4.13.18
